Heme O biosynthesis in Rothia terrae

Class: Porphyrin-containing compound metabolism. Proteins placed by automatic annotation (unreviewed entries).

Sub-pathway: heme O from protoheme
Step 1 of 1: heme o synthase (EC 2.5.1.141). Genes: ctaB (IDM49_06665, A0A7H2BBA9)
  heme b + (2E,6E)-farnesyl diphosphate + H2O = Fe(II)-heme o + diphosphate [RHEA:28070]
